Organism: Ptilorrhoa leucosticta. Proteins placed by automatic annotation (unreviewed entries).

Member: aldose 1-epimerase (EC 5.1.3.3). Genes: Galm (PTILEU_R08167, A0A7K8MF11)
  alpha-D-glucose = beta-D-glucose [RHEA:10264]
  alpha-D-galactose = beta-D-galactose [RHEA:28675]
Member: hexokinase (EC 2.7.1.1); glucokinase (EC 2.7.1.2). Genes: Hk2_1 (PTILEU_R14124, A0A7K8MLA9)
  D-glucose + ATP = D-glucose 6-phosphate + ADP + H(+) [RHEA:17825]
  a D-hexose + ATP = a D-hexose 6-phosphate + ADP + H(+) [RHEA:22740]
Member: hexokinase (EC 2.7.1.1); glucokinase (EC 2.7.1.2). Genes: Hk1_1 (PTILEU_R10303, A0A7K8LTQ0), Hk1_0 (PTILEU_R10293, A0A7K8LZ88), Hk2_0 (PTILEU_R12334, A0A7K8MG19)
  D-glucose + ATP = D-glucose 6-phosphate + ADP + H(+) [RHEA:17825]
  a D-hexose + ATP = a D-hexose 6-phosphate + ADP + H(+) [RHEA:22740]
  D-fructose + ATP = D-fructose 6-phosphate + ADP + H(+) [RHEA:16125]
Member: hexokinase (EC 2.7.1.1); glucokinase (EC 2.7.1.2). Genes: Gck (PTILEU_R05645, A0A7K8MRL1)
  D-glucose + ATP = D-glucose 6-phosphate + ADP + H(+) [RHEA:17825]
  a D-hexose + ATP = a D-hexose 6-phosphate + ADP + H(+) [RHEA:22740]
  D-fructose + ATP = D-fructose 6-phosphate + ADP + H(+) [RHEA:16125]
  D-mannose + ATP = D-mannose 6-phosphate + ADP + H(+) [RHEA:11028]

Pathway: hexose metabolism (carbohydrate metabolism) in Ptilorrhoa leucosticta.
